Organism: Xenopus tropicalis

Inferred computationally, by protein orthology, from the curated human pathway; names of forms and residue numbers follow that pathway's proteins.

Steps (the source gives no order):

Step 1. Addition of GlcNAc to position 4 by N-acetylglucosaminyltransferase (GnT)-IV
Reaction: UDP-GlcNAc + NGP → Glycoprotein with GlcNAc in position 4
Takes place in: Golgi lumen
Enzyme or catalyst: MGAT4s [Golgi membrane], alpha-1,3-mannosylglycoprotein 4-beta-N-acetylglucosaminyltransferase activity (EC 2.4.1.145)
Where:
  UDP-GlcNAc = UDP-N-acetyl-alpha-D-glucosamine(2-)
  NGP = N-glycan
  MGAT4s = any of MGAT4B, MGAT4C
Evidence (PubMed): 10570912, 17006639, 16434023, 17488527

Step 2. Addition of GlcNAc to position 5 by MGAT5
Reaction: UDP-GlcNAc + NGP → Glycoprotein with GlcNAc in position 5
Takes place in: Golgi lumen
Enzyme or catalyst: MGAT5 [Golgi membrane], alpha-1,6-mannosylglycoprotein 6-beta-N-acetylglucosaminyltransferase activity (EC 2.4.1.155)
Evidence (PubMed): 18931531, 19403558, 16924681, 10700233, 10395745, 20117844

Step 3. Addition of galactose by beta 4-galactosyltransferases
Reaction: UDP-Gal + NGP → Glycoprotein with galactose
Takes place in: Golgi lumen
Enzyme or catalyst: B4GALT1-6 homodimers [Golgi membrane], beta-N-acetylglucosaminylglycopeptide beta-1,4-galactosyltransferase activity (EC 2.4.1.38)
Where:
  UDP-Gal = UDP-alpha-D-galactose(2-)
  B4GALT1-6 homodimers = any of B4GALT1 homodimer, B4GALT2 homodimer, B4GALT3 homodimer, B4GALT4 homodimer, B4GALT5:Mn2+, B4GALT6:Mn2+
  B4GALT1 homodimer = complex of 2 B4GALT1:Mn2+
  B4GALT1:Mn2+ = complex of Mn2+, b4galt1.2
  B4GALT2 homodimer = complex of 2 b4galt2
  B4GALT3 homodimer = complex of 2 B4GALT3
  B4GALT4 homodimer = complex of 2 b4galt4
  B4GALT5:Mn2+ = complex of Mn2+, b4galt5
  B4GALT6:Mn2+ = complex of Mn2+, b4galt6
Evidence (PubMed): 15939404, 1714903, 11588157, 17021253, 11901181, 9597550

Step 4. ST6GAL1 transfers Neu5Ac to terminal Gal of N-glycans
Reaction: Neu5Ac + NGP → Glycoprotein-Neu5Ac
Takes place in: Golgi lumen
Enzyme or catalyst: ST6GAL1 [Golgi membrane], beta-galactoside alpha-2,6-sialyltransferase activity (EC 2.4.3.1)
Where:
  Neu5Ac = N-acetylneuraminic acid
Evidence (PubMed): 11530204, 11421344, 12603328, 10766765, 12765789, 12097641, 11425186, 9054414

Step 5. ST8SIA2,3,6 transfer Neu5Ac to terminal Gal of N-glycans
Reaction: Neu5Ac + NGP → Glycoprotein-Neu5Ac
Takes place in: Golgi lumen
Enzyme or catalyst: ST8SIA2,3,6 [Golgi membrane], alpha-N-acetylneuraminate alpha-2,8-sialyltransferase activity (EC 2.4.3.8)
Where:
  ST8SIA2,3,6 = any of st8sia2, st8sia6, ST8SIA3
Evidence (PubMed): 11530204, 11421344, 12603328, 10766765, 12765789, 12097641, 11425186, 9054414

Step 6. ST3GAL4 transfers Neu5Ac to terminal Gal of N-glycans
Reaction: Neu5Ac + NGP → Glycoprotein-Neu5Ac
Takes place in: Golgi lumen
Enzyme or catalyst: st3gal4 [Golgi membrane], beta-galactoside (CMP) alpha-2,3-sialyltransferase activity (EC 2.4.3.4)
Evidence (PubMed): 11530204, 11421344, 12603328, 10766765, 12765789, 12097641, 11425186, 9054414

Participating genes (14): b4galt1.2, b4galt2, b4galt3, b4galt4, b4galt5, b4galt6, mgat4b, mgat4c, mgat5, st3gal4, st6gal1, st8sia2, st8sia3, st8sia6

Pathway: N-Glycan antennae elongation
Reactome R-XTR-975577

Part of: N-glycan antennae elongation in the medial/trans-Golgi

Evidence (PubMed): 16807922, 20816477